SLC5A1
Organism: Homo sapiens

Predicted complexes listed under this subunit:
- SLC37A4, SLC5A1 [hu.MAP3]
- SLC37A4, CELA3B, CELA3A, SLC5A1 [hu.MAP3]